A KEGG organism pathway
Organism: Eubacterium ventriosum (Prokaryotes > Bacteria > Clostridia > Eubacterium)
Derived from the reference map by orthology, which does not show that the pathway is active here.

Reactions:
- Cys-Gly => Glycine + L-Cysteine. Cys-Gly + H2O <=> L-Cysteine + Glycine (R00899, EC 3.4.13.-). Catalysed by dipeptidase D: NQ558_05310.
- R-S-Cysteinylglycine => S-Substituted L-cysteine + Glycine. R-S-Cysteinylglycine + H2O <=> S-Substituted L-cysteine + Glycine (R04951, EC 3.4.13.-). Catalysed by dipeptidase D: NQ558_05310.
- NADP+ => NADPH. Isocitrate + NADP+ <=> 2-Oxoglutarate + CO2 + NADPH + H+ (R00267, EC 1.1.1.42). Catalysed by isocitrate dehydrogenase: NQ558_07795.

The pathway described above: Glutathione metabolism - Eubacterium ventriosum
KEGG pathway evn00480
Class: Metabolism > Metabolism of other amino acids
